Streptococcus agalactiae SGEHI2015-113

Carbohydrate-active enzymes of this genome, by CAZy family (locus or protein name [GenBank protein]).
Taxonomy ID: 1311
Lineage: cellular organisms; Bacteria; Bacillati; Bacillota; Bacilli; Lactobacillales; Streptococcaceae; Streptococcus
Glycoside Hydrolases (GH) in 19 proteins; GlycosylTransferases (GT) in 35 proteins; Polysaccharide Lyases (PL) in 2 proteins; Carbohydrate Esterases (CE) in 3 proteins; Carbohydrate-Binding Modules (CBM) in 8 proteins

GH1 (2): CWQ23_04175 [ATZ89165.1]; CWQ23_05565 [ATZ89430.1]
GH2 (1): CWQ23_03710 [ATZ89078.1]
GH3 (1): CWQ23_03750 [ATZ89084.1]
GH13 (3): CWQ23_09290 [ATZ90114.1]; CWQ23_01210 (TreC) [ATZ88646.1]; CWQ23_03765 [ATZ89087.1]
GH23 (2): CWQ23_08620 [ATZ89990.1]; CWQ23_05410 [ATZ89401.1]
GH25 (1): CWQ23_04000 [ATZ89131.1]
GH32 (1): CWQ23_08205 [ATZ89913.1]
GH33 (1): CWQ23_09330 [ATZ90122.1]
GH73 (2): CWQ23_09225 [ATZ90102.1]; CWQ23_00645 [ATZ88545.1]
GH77 (1): CWQ23_06985 (MalQ) [ATZ89685.1]
GHnc (1): CWQ23_10525 [ATZ90337.1]
GT1 (3): CWQ23_05920 [ATZ89490.1]; CWQ23_03565 [ATZ89051.1]; CWQ23_05925 (fragment) [ATZ89491.1]
GT2 (11): CWQ23_07175 [ATZ89718.1]; CWQ23_05905 [ATZ89487.1]; CWQ23_02480 [ATZ88857.1]; CWQ23_06865 [ATZ89664.1]; CWQ23_05910 [ATZ89488.1]; CWQ23_07065 [ATZ89698.1]; CWQ23_06900 [ATZ89671.1]; CWQ23_07520 (fragment) [ATZ89781.1]; CWQ23_06895 [ATZ89670.1]; CWQ23_06845 [ATZ89661.1]; CWQ23_06860 (fragment) [ATZ90418.1]
GT4 (5): CWQ23_03775 [ATZ89089.1]; CWQ23_06905 [ATZ89672.1]; CWQ23_06840 [ATZ89660.1]; CWQ23_07030 (GtfA) [ATZ89693.1]; CWQ23_03770 [ATZ89088.1]
GT5 (1): CWQ23_04500 [ATZ89229.1]
GT8 (5): CWQ23_07080 [ATZ89701.1]; CWQ23_07025 (GtfB) [ATZ89692.1]; CWQ23_04280 [ATZ89186.1]; CWQ23_07070 [ATZ89699.1]; CWQ23_07075 [ATZ89700.1]
GT28 (1): CWQ23_02900 [ATZ88934.1]
GT35 (1): CWQ23_06980 [ATZ89684.1]
GT51 (3): CWQ23_09935 [ATZ90226.1]; CWQ23_01805 [ATZ88742.1]; CWQ23_01020 [ATZ88609.1]
GT100 (1): CWQ23_05900 [ATZ89486.1]
GT101 (1): CWQ23_07060 [ATZ89697.1]
GT113 (1): CWQ23_07085 [ATZ89702.1]
GT119 (2): CWQ23_04025 [ATZ89136.1]; CWQ23_03315 [ATZ89010.1]
PL12 (1): CWQ23_09200 (fragment) [ATZ90098.1]
CE4 (1): CWQ23_04340 [ATZ89197.1]
CE7 (1): CWQ23_00285 [ATZ88497.1]
CE9 (1): CWQ23_01645 (NagA) [ATZ88711.1]
CBM41+CBM41+CBM48+GH13 (1): CWQ23_06155 [ATZ89536.1]
CBM41+CBM48+GH13 (1): CWQ23_04480 (PulA) [ATZ89225.1]
CBM48+GH13 (1): CWQ23_04485 [ATZ89226.1]
CBM50 (2): CWQ23_00240 [ATZ88488.1]; CWQ23_10530 [ATZ90338.1]
CBM70+PL8 (1): CWQ23_06060 [ATZ89517.1]